Lipid metabolism > sphingolipid biosynthesis > serine C-palmitoyltransferase complex > catalytic subunit LCB1
Ananas comosus, MapMan bin assignment (PLAZA 5.0)

Identifier: 5.4.1.1
Parent bin: Lipid metabolism > sphingolipid biosynthesis > serine C-palmitoyltransferase complex

Genes assigned to this bin (2):
- LOC109728891 (long chain base biosynthesis protein 1b-like)
- Aco017742
